Nucleotide interconversion in Advenella mimigardefordensis DPN7
Subsystem of AGORA2 Advenella mimigardefordensis DPN7, a genome-scale metabolic model of Advenella mimigardefordensis DPN7, version 2.01. It holds 46 reactions and 27 genes.

1. Adenylate Kinase, EC 2.7.4.3
   AMP + ATP <-> 2 ADP  (cytosol)
   Genes: MIM_RS08330

2. adenylate kinase (Inorganic triphosphate), EC 2.7.4.3
   AMP + triphosphate(5-) <-> ADP + Diphosphate  (cytosol)
   Genes: MIM_RS08330

3. Adenylate Cyclase, EC 4.6.1.1
   ATP -> 3,5-cyclic AMP(1-) + Diphosphate  (cytosol)
   Genes: (MIM_RS02740 or MIM_RS16970) or (MIM_RS02740 or MIM_RS16970)

4. ADPribose Diphosphatase, EC 3.6.1.13
   ADPribose + H2O -> AMP + 2 H+ + alpha-D-Ribose 5-phosphate  (cytosol)
   Genes: MIM_RS14865

5. Adenylosuccinate Synthase, EC 6.3.4.4
   L-aspartate + GTP + IMP -> N6-(1,2-Dicarboxyethyl)-AMP + GDP + 2 H+ + phosphate  (cytosol)
   Genes: MIM_RS09485

6. AMP nucleosidase, EC 3.2.2.4
   AMP + H2O -> Adenine + alpha-D-Ribose 5-phosphate  (cytosol)
   Genes: MIM_RS06555

7. Ap4A hydrolase, EC 3.6.1.41
   P(1),P(4)-bis(5-adenosyl) tetraphosphate(4-) + H2O -> 2 ADP + 2 H+  (cytosol)
   Genes: MIM_RS15525

8. 3, 5-Bisphosphate Nucleotidase, EC 3.1.3.7, 3.1.3.97
   H2O + adenosine 3,5-bismonophosphate(4-) -> AMP + phosphate  (cytosol)

9. Cytidylate Kinase (CMP), EC 2.7.4.14, 2.7.4.25
   ATP + CMP <-> ADP + CDP  (cytosol)
   Genes: MIM_RS11990

10. Nucleoside-Diphosphate Kinase (ATP:CDP), EC 2.7.4.6
   ATP + CDP <-> ADP + CTP  (cytosol)
   Genes: MIM_RS09415

11. dCTP deaminase, EC 3.5.4.13
   CTP + H2O + H+ -> Ammonium + UTP  (cytosol)
   Genes: MIM_RS17355

12. CTP Synthase (NH3), EC 6.3.4.2
   ATP + Ammonium + UTP -> ADP + CTP + 2 H+ + phosphate  (cytosol)
   Genes: MIM_RS07685

13. Nucleoside-Diphosphate Kinase (ATP:UDP), EC 2.7.4.6
   ATP + UDP <-> ADP + UTP  (cytosol)
   Genes: MIM_RS09415

14. Ribonucleoside-Diphosphate Reductase (CDP), EC 1.17.4.1
   CDP + Reduced thioredoxin -> dCDP + H2O + Oxidized thioredoxin  (cytosol)
   Genes: MIM_RS08765 or MIM_RS08760

15. Cytidylate Kinase (dCMP), EC 2.7.4.13, 2.7.4.14, 2.7.4.25
   ATP + dCMP <-> ADP + dCDP  (cytosol)
   Genes: MIM_RS11990

16. Nucleoside-Diphosphate Kinase (ATP:dCDP), EC 2.7.4.6
   ATP + dCDP <-> ADP + dCTP  (cytosol)
   Genes: MIM_RS09415

17. dCTP deaminase, EC 3.5.4.13
   dCTP + H2O + H+ -> dUTP + Ammonium  (cytosol)
   Genes: MIM_RS17355

18. Nucleoside-Diphosphate Kinase (ATP:dUDP), EC 2.7.4.6
   ATP + dUDP <-> ADP + dUTP  (cytosol)
   Genes: MIM_RS09415

19. Deoxyguanylate Kinase (dGMP:ATP), EC 2.7.4.12, 2.7.4.13, 2.7.4.8
   ATP + dGMP <-> ADP + dGDP  (cytosol)
   Genes: MIM_RS03195 or MIM_RS09935

20. Nucleoside-Diphosphate Kinase (ATP:dGDP), EC 2.7.4.6
   ATP + dGDP <-> ADP + dGTP  (cytosol)
   Genes: MIM_RS09415

21. hypoxanthine dehydrogenase, EC 1.17.1.4
   H2O + Hypoxanthine + NAD+ -> H+ + NADH + Xanthine  (cytosol)
   Genes: MIM_RS18180

22. IMP Dehydrogenase, EC 1.1.1.205
   H2O + IMP + NAD+ -> H+ + NADH + Xanthosine 5-phosphate  (cytosol)
   Genes: MIM_RS11355 or MIM_RS08790

23. GMP Synthase, EC 6.3.5.2
   ATP + L-glutamine + H2O + Xanthosine 5-phosphate -> AMP + L-glutamate + GMP + 2 H+ + Diphosphate  (cytosol)
   Genes: MIM_RS11030 or MIM_RS11345

24. Guanylate Kinase (GMP:ATP), EC 2.7.4.8
   ATP + GMP <-> ADP + GDP  (cytosol)
   Genes: MIM_RS03195 or MIM_RS09935

25. guanylate kinase (GMPdATP), EC 2.7.4.8
   dATP + GMP <-> dADP + GDP  (cytosol)
   Genes: MIM_RS09935 or MIM_RS03195

26. Nucleoside-Diphosphate Kinase (ATP:dADP), EC 2.7.4.6
   ATP + dADP <-> ADP + dATP  (cytosol)
   Genes: MIM_RS09415

27. ATP:AMP Phosphotransferase Ec:2.7.4.11
   ATP + dAMP(2-) <-> ADP + dADP  (cytosol)
   Genes: MIM_RS08330

28. 5-Nucleotidase (GMP), EC 3.1.3.5
   GMP + H2O -> Guanosine + phosphate  (cytosol)
   Genes: MIM_RS19000

29. 5-Nucleotidase (XMP), EC 3.1.3.5
   H2O + Xanthosine 5-phosphate -> phosphate + xanthosine  (cytosol)
   Genes: MIM_RS19000

30. Nucleoside-Diphosphate Kinase (ATP:GDP), EC 2.7.4.6
   ATP + GDP <-> ADP + GTP  (cytosol)
   Genes: MIM_RS09415

31. 5-Nucleotidase (dAMP), EC 3.1.3.5, 3.1.3.89
   dAMP(2-) + H2O -> 2-deoxyadenosine + phosphate  (cytosol)
   Genes: MIM_RS19000

32. Deoxyadenosine Deaminase, EC 3.5.4.4
   2-deoxyadenosine + H2O + H+ -> Deoxyinosine + Ammonium  (cytosol)
   Genes: MIM_RS15840

33. 5-Nucleotidase (AMP), EC 3.1.3.5
   AMP + H2O -> Adenosine + phosphate  (cytosol)
   Genes: MIM_RS19000

34. Adenosine Kinase, EC 2.7.1.20, 2.7.1.74
   Adenosine + ATP -> ADP + AMP + H+  (cytosol)

35. 5-Nucleotidase (dGMP), EC 3.1.3.5, 3.1.3.89
   dGMP + H2O -> Deoxyguanosine + phosphate  (cytosol)
   Genes: MIM_RS19000

36. guanosine-3,5-bis(diphosphate) 3-diphosphatase, EC 3.1.7.2
   H2O + Guanosine 3,5-bis(diphosphate) -> GDP + Diphosphate  (cytosol)
   Genes: MIM_RS09925

37. Ribonucleoside-Diphosphate Reductase (ADP), EC 1.17.4.1
   ADP + Reduced thioredoxin -> dADP + H2O + Oxidized thioredoxin  (cytosol)
   Genes: MIM_RS08765 or MIM_RS08760

38. Ribonucleoside-Diphosphate Reductase (GDP), EC 1.17.4.1
   GDP + Reduced thioredoxin -> dGDP + H2O + Oxidized thioredoxin  (cytosol)
   Genes: MIM_RS08765 or MIM_RS08760

39. Ribonucleoside-Diphosphate Reductase (UDP), EC 1.17.4.1
   Reduced thioredoxin + UDP -> dUDP + H2O + Oxidized thioredoxin  (cytosol)
   Genes: MIM_RS08765 or MIM_RS08760

40. Sulfate Adenylyltransferase, EC 2.7.7.4
   ATP + H+ + sulfate -> 5-adenylyl sulfate(2-) + Diphosphate  (cytosol)
   Genes: MIM_RS08165 or MIM_RS08170

41. Thymidylate Synthase, EC 2.1.1.45
   dUMP + 5,10-Methylenetetrahydrofolate -> 7,8-Dihydrofolate + dTMP  (cytosol)
   Genes: MIM_RS17190

42. DTMP Kinase, EC 2.7.4.12, 2.7.4.13, 2.7.4.9
   ATP + dTMP -> ADP + dTDP  (cytosol)
   Genes: MIM_RS10305

43. Nucleoside-Diphosphate Kinase (ATP:dTDP), EC 2.7.4.6
   ATP + dTDP <-> ADP + dTTP  (cytosol)
   Genes: MIM_RS09415

44. UMP Kinase, EC 2.7.4.14, 2.7.4.22, 2.7.4.4
   ATP + UMP <-> ADP + UDP  (cytosol)

45. ITPcytidine 5-phosphotransferase, EC 2.7.4.14
   Cytidine + ITP(3-) -> CMP + H+ + IDP(3-)  (cytosol)
   Genes: MIM_RS11990

46. Nucleoside-Diphosphate Kinase (ATP:IDP), EC 2.7.4.6
   ATP + IDP(3-) <-> ADP + ITP(3-)  (cytosol)
   Genes: MIM_RS09415